Pentose phosphate pathway in Azohydromonas caseinilytica

Class: Carbohydrate degradation. Proteins placed by automatic annotation (unreviewed entries).

Sub-pathway: D-ribose 5-phosphate from D-ribulose 5-phosphate (non-oxidative stage)
Step 1 of 1: ribose-5-phosphate isomerase (EC 5.3.1.6). Genes: rpiA (HHL10_06180, A0A848F898)
  aldehydo-D-ribose 5-phosphate = D-ribulose 5-phosphate [RHEA:14657]

Sub-pathway: D-glyceraldehyde 3-phosphate and beta-D-fructose 6-phosphate from D-ribose 5-phosphate and D-xylulose 5-phosphate (non-oxidative stage)
Step 2 of 3: transaldolase (EC 2.2.1.2). Genes: tal (HHL10_00385, A0A848F402)
  D-sedoheptulose 7-phosphate + D-glyceraldehyde 3-phosphate = D-erythrose 4-phosphate + beta-D-fructose 6-phosphate [RHEA:17053]

Sub-pathway: D-ribulose 5-phosphate from D-glucose 6-phosphate (oxidative stage)
Step 1 of 3: glucose-6-phosphate dehydrogenase (NADP(+)) (EC 1.1.1.49); glucose-6-phosphate dehydrogenase [NAD(P)(+)] (EC 1.1.1.363). Genes: zwf (HHL10_00390, A0A848F4B7), zwf (HHL10_24055, A0A848FIF0), zwf (HHL10_22580, A0A848FIU5)
  D-glucose 6-phosphate + NADP(+) = 6-phospho-D-glucono-1,5-lactone + NADPH + H(+) [RHEA:15841]

Not placed at a step:
Other members. Genes: gnd (HHL10_23670, A0A848FI86)
